Organism: Lotus japonicus
Source: MapMan bin assignment (PLAZA 5.0)

Genes assigned to this bin (1):
- Lj4g0010035

MapMan bin: Protein homeostasis > ubiquitin-proteasome system > N-degron pathways > Ac/N-degron pathway > Doa10 E3 ubiquitin ligase complex > E3 ubiquitin ligase component Doa10
Identifier: 19.2.1.1.1.1
Parent bin: Protein homeostasis > ubiquitin-proteasome system > N-degron pathways > Ac/N-degron pathway > Doa10 E3 ubiquitin ligase complex
